Organism: Flavobacterium akiainvivens. Proteins placed by automatic annotation (unreviewed entries).

Sub-pathway: IMP from hypoxanthine
Step 1 of 1: hypoxanthine phosphoribosyltransferase (EC 2.4.2.8). Genes: AM493_10875 (A0A0M9VIK0)
  GMP + diphosphate = guanine + 5-phospho-alpha-D-ribose 1-diphosphate [RHEA:25424]
  IMP + diphosphate = hypoxanthine + 5-phospho-alpha-D-ribose 1-diphosphate [RHEA:17973]

Pathway: IMP biosynthesis via salvage pathway (purine metabolism) in Flavobacterium akiainvivens.
